One subsystem of AGORA2 Lactobacillus suebicus DSM 5007 KCTC 3549, a genome-scale metabolic model of Lactobacillus suebicus DSM 5007 KCTC 3549, version 2.01: 168 reactions and 3 genes.
Reactions are grouped by the subsystem they have in other AGORA2 strains.

reaction | equation | compartment | EC | gene rule | PMID
1-hydroxy S-ibuprofen beta-glucuronidase | 1-hydroxy S-ibuprofen-glucuronide + H2O → 1-hydroxy S-ibuprofen + D-glucuronate + H+ | cytoplasm | - | 1046595.4.120_56.peg or 1046595.4.488_56.peg | -
1-OH-midazolam-glucuronide beta-glucuronidase | 1-OH-midazolam-glucuronide + H2O → 1-OH-midazolam + D-glucuronate | cytoplasm | - | 1046595.4.120_56.peg or 1046595.4.488_56.peg | -
2-hydroxy-atorvastatin-acyl-glucuronide beta-glucuronidase | 2-hydroxy-atorvastatin-acyl-glucuronide + H2O → 2-hydroxy-atorvastatin-acid / ortho-hydroxy-atorvastatin acid + D-glucuronate + H+ | cytoplasm | - | 1046595.4.120_56.peg or 1046595.4.488_56.peg | -
2-hydroxy-atorvastatin-lactone-glucuronide beta-glucuronidase | 2-hydroxy-atorvastatin-lactone-glucuronide + H2O → 2-hydroxy-atorvastatin-lactone / ortho-hydroxy-atorvastatin lactone + D-glucuronate | cytoplasm | - | 1046595.4.120_56.peg or 1046595.4.488_56.peg | -
2-hydroxy-S-ibuprofen beta-glucuronidase | 2-hydroxy S-ibuprofen-glucuronide + H2O → 2-hydroxy-S-ibuprofen + D-glucuronate + H+ | cytoplasm | - | 1046595.4.120_56.peg or 1046595.4.488_56.peg | -
2-Hydroxy Carbamazepine Glucuronide beta-glucuronidase | 2-Hydroxy Carbamazepine Glucuronide + H2O → 2-Hydroxycarbamazepine + D-glucuronate | cytoplasm | - | 1046595.4.120_56.peg or 1046595.4.488_56.peg | -
2-Hydroxymetronidazole Glucuronide beta-glucuronidase | 2-Hydroxymetronidazole Glucuronide + H2O → 2-Hydroxymetronidazole + D-glucuronate | cytoplasm | - | 1046595.4.120_56.peg or 1046595.4.488_56.peg | -
3-hydroxy S-ibuprofen beta-glucuronidase | 3-hydroxy S-ibuprofen-glucuronide + H2O → 3-hydroxy S-ibuprofen + D-glucuronate + H+ | cytoplasm | - | 1046595.4.120_56.peg or 1046595.4.488_56.peg | -
3-Hydroxy Carbamazepine Glucuronide beta-glucuronidase | 3-Hydroxy Carbamazepine Glucuronide + H2O → 3-Hydroxycarbamazepine + D-glucuronate | cytoplasm | - | 1046595.4.120_56.peg or 1046595.4.488_56.peg | -
3-Hydroxydesloratadine Glucuronide beta-glucuronidase | 3-Hydroxydesloratadine Glucuronide + H2O → 3-Hydroxydesloratadine + D-glucuronate | cytoplasm | - | 1046595.4.120_56.peg or 1046595.4.488_56.peg | -
3-Hydroxy N-Desethylamiodarone Glucuronide (3-Hydroxy_MDEA_Glc) (M15) beta-glucuronidase | 3-Hydroxy N-Desethylamiodarone Glucuronide (3-Hydroxy_MDEA_Glc) (M15) + H2O → 3-Hydroxy N-Desethylamiodarone (3-Hydroxy_MDEA) (M8) + D-glucuronate | cytoplasm | - | 1046595.4.120_56.peg or 1046595.4.488_56.peg | -
3-Hydroxymorphinan O-Glucuronide beta-glucuronidase | 3-Hydroxymorphinan O-Glucuronide + H2O → 3-Hydroxymorphinan + D-glucuronate | cytoplasm | - | 1046595.4.120_56.peg or 1046595.4.488_56.peg | -
4-Dehydroxytempol 1-O-Glucuronide beta-glucuronidase | 4-Dehydroxytempol 1-O-Glucuronide + H2O → 4-Dehydroxytempol + D-glucuronate + H+ | cytoplasm | - | 1046595.4.120_56.peg or 1046595.4.488_56.peg | -
4-OH-midazolam-glucuronide beta-glucuronidase | 4-OH-midazolam-glucuronide + H2O → 4-OH-midazolam + D-glucuronate | cytoplasm | - | 1046595.4.120_56.peg or 1046595.4.488_56.peg | -
4-Hydroxydiclofenac Glucuronide beta-glucuronidase | 4-Hydroxydiclofenac Glucuronide + H2O → 4-Hydroxydiclofenac + D-glucuronate + H+ | cytoplasm | - | 1046595.4.120_56.peg or 1046595.4.488_56.peg | -
4-Hydroxybenzyl Ketoprofen Glucuronide beta-glucuronidase | 4-Hydroxybenzyl Ketoprofen Glucuronide + H2O → 4-Hydroxybenzyl Ketoprofen + D-glucuronate + H+ | cytoplasm | - | 1046595.4.120_56.peg or 1046595.4.488_56.peg | -
4-Hydroxy Levamisole Glucuronide beta-glucuronidase | 4-Hydroxy Levamisole Glucuronide + H2O → 4-Hydroxy Levamisole (M1) + D-glucuronate | cytoplasm | - | 1046595.4.120_56.peg or 1046595.4.488_56.peg | -
4-Hydroxymethamphetamine Glucuronide beta-glucuronidase | 4-Hydroxymethamphetamine Glucuronide + H2O → 4-Hydroxymethamphetamine + D-glucuronate + H+ | cytoplasm | - | 1046595.4.120_56.peg or 1046595.4.488_56.peg | -
4-Hydroxypropranolol Glucuronide beta-glucuronidase | 4-Hydroxypropranolol Glucuronide + H2O → 4-Hydroxypropanolol + D-glucuronate | cytoplasm | - | 1046595.4.120_56.peg or 1046595.4.488_56.peg | -
4-Hydroxy Triazolam Glucuronide beta-glucuronidase | 4-Hydroxy Triazolam Glucuronide + H2O → 4-Hydroxytriazolam + D-glucuronate | cytoplasm | - | 1046595.4.120_56.peg or 1046595.4.488_56.peg | -
4-Hydroxyvoriconazole Glucuronide beta-glucuronidase | 4-Hydroxyvoriconazole Glucuronide + H2O → 4-Hydroxyvoriconazole + D-glucuronate + H+ | cytoplasm | - | 1046595.4.120_56.peg or 1046595.4.488_56.peg | -
5-hydroxy-fluvastatin-glucuronide beta-glucuronidase | 5-hydroxy-fluvastatin-glucuronide + H2O → 5-hydroxy-fluvastatin + D-glucuronate | cytoplasm | - | 1046595.4.120_56.peg or 1046595.4.488_56.peg | -
5-Hydroxy-Sulfapyridine-O-Glucuronide beta-glucuronidase | 5-Hydroxy-Sulfapyridine-O-Glucuronide + H2O → 5-Hydroxy-Sulfapyridine + D-glucuronate + H+ | cytoplasm | - | 1046595.4.120_56.peg or 1046595.4.488_56.peg | -
6-beta-OH-gliclazide-glucuronide beta-glucuronidase | 6-beta-OH-gliclazide-glucuronide + H2O → 6-beta-OH-gliclazide + D-glucuronate | cytoplasm | - | 1046595.4.120_56.peg or 1046595.4.488_56.peg | -
6-hydroxy-fluvastatin-glucuronide beta-glucuronidase | 6-hydroxy-fluvastatin-glucuronide + H2O → 6-hydroxy-fluvastatin + D-glucuronate | cytoplasm | - | 1046595.4.120_56.peg or 1046595.4.488_56.peg | -
7-beta-OH-gliclazide beta-glucuronidase | 7-beta-OH-gliclazide-glucuronide + H2O → 7-beta-OH-gliclazide + D-glucuronate | cytoplasm | - | 1046595.4.120_56.peg or 1046595.4.488_56.peg | -
7-hydroxy-Efavirenz Glucuronide beta-glucuronidase | 7-hydroxy-Efavirenz Glucuronide + H2O → 7-hydroxy-Efavirenz + D-glucuronate + H+ | cytoplasm | - | 1046595.4.120_56.peg or 1046595.4.488_56.peg | -
8 14-Dihydroxyefavirenz Glucuronide beta-glucuronidase | 8,14-Dihydroxyefavirenz Glucuronide + H2O → 8,14-Dihydroxyefavirenz + D-glucuronate + H+ | cytoplasm | - | 1046595.4.120_56.peg or 1046595.4.488_56.peg | -
8-hydroxy-Efavirenz Glucuronide beta-glucuronidase | 8-hydroxy-Efavirenz Glucuronide + H2O → 8-hydroxy-Efavirenz + D-glucuronate + H+ | cytoplasm | - | 1046595.4.120_56.peg or 1046595.4.488_56.peg | -
Acetaminophen glucuronide beta-glucuronidase | Acetaminophen glucuronide + H2O → acetaminophen/ paracetamol + D-glucuronate | cytoplasm | - | 1046595.4.120_56.peg or 1046595.4.488_56.peg | -
Acetaminophen Glucuronide beta-glucuronidase | Acetaminophen Glucuronide + H2O → acetaminophen/ paracetamol + D-glucuronate | cytoplasm | - | 1046595.4.120_56.peg or 1046595.4.488_56.peg | -
Acetyl 4-Aminobenzoylglycine Glucuronide beta-glucuronidase | Acetyl 4-Aminobenzoylglycine Glucuronide + H2O → Acetyl 4-Aminobenzoylglycine + D-glucuronate | cytoplasm | - | 1046595.4.120_56.peg or 1046595.4.488_56.peg | -
4-Hydroxyalprazolam Glucuronide beta-glucuronidase | 4-Hydroxyalprazolam Glucuronide + H2O → 4-Hydroxyalprazolam + D-glucuronate | cytoplasm | - | 1046595.4.120_56.peg or 1046595.4.488_56.peg | -
Alpha-Hydroxyalprazolam Glucuronide beta-glucuronidase | Alpha-Hydroxyalprazolam Glucuronide + H2O → Alpha-Hydroxyalprazolam + D-glucuronate | cytoplasm | - | 1046595.4.120_56.peg or 1046595.4.488_56.peg | -
Desmethylalfentanil Glucuronide (AM14 Glucuronide) beta-glucuronidase | Desmethylalfentanil Glucuronide (AM14 Glucuronide) + H2O → Desmethylalfentanil (AM14) + D-glucuronate + H+ | cytoplasm | - | 1046595.4.120_56.peg or 1046595.4.488_56.peg | -
AM1c-glucuronide (cyclosporine) beta-glucuronidase | AM1c-glucuronide (cyclosporine) + H2O → AM1c (cyclosporine) + D-glucuronate | cytoplasm | - | 1046595.4.120_56.peg or 1046595.4.488_56.peg | -
N-(4-Hydroxyphenyl)Propanamide Glucuronide (AM5 Glucuronide) beta-glucuronidase | N-(4-Hydroxyphenyl)Propanamide Glucuronide (AM5 Glucuronide) + H2O → N-(4-Hydroxyphenyl)Propanamide (AM5) + D-glucuronate + H+ | cytoplasm | - | 1046595.4.120_56.peg or 1046595.4.488_56.peg | -
Desmethylnoralfentanil Glucuronide (AM6 Glucuronide) beta-glucuronidase | Desmethylnoralfentanil Glucuronide (AM6 Glucuronide) + H2O → Desmethylnoralfentanil (AM6) + D-glucuronate + H+ | cytoplasm | - | 1046595.4.120_56.peg or 1046595.4.488_56.peg | -
Carboxylamiodarone Glucuronide (M19) beta-glucuronidase | Carboxylamiodarone Glucuronide (M19) + H2O → Carboxylamiodarone (M12) + D-glucuronate + H+ | cytoplasm | - | 1046595.4.120_56.peg or 1046595.4.488_56.peg | -
Amiodarone Glucuronide (M16) beta-glucuronidase | Amiodarone Glucuronide (M16) + H2O → Amiodarone + D-glucuronate + H+ | cytoplasm | - | 1046595.4.120_56.peg or 1046595.4.488_56.peg | -
Amantadine M6 Glucuronide beta-glucuronidase | Amantadine M6 Glucuronide + H2O → Oxidation Product Of M3 M6 + D-glucuronate | cytoplasm | - | 1046595.4.120_56.peg or 1046595.4.488_56.peg | -
4-Aminobenzoylglycine Glucuronide beta-glucuronidase | 4-Aminobenzoylglycine Glucuronide + H2O → 4-Aminobenzoylglycine + D-glucuronate | cytoplasm | - | 1046595.4.120_56.peg or 1046595.4.488_56.peg | -
atorvastatin-acyl-glucuronide / G2 beta-glucuronidase | atorvastatin-acyl-glucuronide / G2 → atorvastatin-lactone + D-glucuronate | cytoplasm | - | 1046595.4.120_56.peg or 1046595.4.488_56.peg | -
atorvastatin-ether-glucuronide -G1 beta-glucuronidase | atorvastatin-ether-glucuronide -G1 + 2 H2O → atorvastatin-acid + 2 D-glucuronate | cytoplasm | - | 1046595.4.120_56.peg or 1046595.4.488_56.peg | -
atorvastatin-lactone-ether-glucuronide / G3 beta-glucuronidase | atorvastatin-lactone-ether-glucuronide / G3 + H2O → atorvastatin-lactone + D-glucuronate | cytoplasm | - | 1046595.4.120_56.peg or 1046595.4.488_56.peg | -
Bis-(P-Hydroxy-Phenyl)-Pyridyl-2-Methane Glucuronide beta-glucuronidase | Bis-(P-Hydroxy-Phenyl)-Pyridyl-2-Methane Glucuronide + H2O → (Bis-(P-Hydroxyphenyl)-Pyridyl-2-Methane + D-glucuronate + H+ | cytoplasm | - | 1046595.4.120_56.peg or 1046595.4.488_56.peg | -
BILR M10 beta-glucuronidase | BILR M10 + H2O → BILR 355 + D-glucuronate + H+ | cytoplasm | - | 1046595.4.120_56.peg or 1046595.4.488_56.peg | -
BILR M12 beta-glucuronidase | BILR M12 + H2O → BILR M7 + D-glucuronate + H+ | cytoplasm | - | 1046595.4.120_56.peg or 1046595.4.488_56.peg | -
BILR M15 beta-glucuronidase | BILR M15 + H2O → BILR M14 + D-glucuronate + H+ | cytoplasm | - | 1046595.4.120_56.peg or 1046595.4.488_56.peg | -
BILR M16 beta-glucuronidase | BILR M16 + H2O → BILR 355 + D-glucuronate + H+ | cytoplasm | - | 1046595.4.120_56.peg or 1046595.4.488_56.peg | -
Bosentan Glucuronide beta-glucuronidase | Bosentan Glucuronide + H2O → Bosentan + D-glucuronate + H+ | cytoplasm | - | 1046595.4.120_56.peg or 1046595.4.488_56.peg | -
Benzoic Acid Glucuronide beta-glucuronidase | Benzoic Acid Glucuronide + H2O → benzoate + D-glucuronate + H+ | cytoplasm | - | 1046595.4.120_56.peg or 1046595.4.488_56.peg | -
S-carboxy ibuprofen beta-glucuronidase | S-carboxy ibuprofen glucuronide + H2O → S-carboxy ibuprofen + D-glucuronate + H+ | cytoplasm | - | 1046595.4.120_56.peg or 1046595.4.488_56.peg | -
Carbamazepine Glucuronide beta-glucuronidase | Carbamazepine Glucuronide + H2O → Carbamazepine + D-glucuronate | cytoplasm | - | 1046595.4.120_56.peg or 1046595.4.488_56.peg | -
CD6168 Glucuronide beta-glucuronidase | CD6168 Glucuronide + H2O → CD6168 + D-glucuronate + 2 H+ | cytoplasm | - | 1046595.4.120_56.peg or 1046595.4.488_56.peg | -
Chloramphenicol 3-Glucuronide beta-glucuronidase | Chloramphenicol 3-Glucuronide + H2O → Chloramphenicol + D-glucuronate | cytoplasm | - | 1046595.4.120_56.peg or 1046595.4.488_56.peg | -
Carboxycelecoxib Glucuronide beta-glucuronidase | Carboxycelecoxib Glucuronide + H2O → Carboxycelecoxib + D-glucuronate + H+ | cytoplasm | - | 1046595.4.120_56.peg or 1046595.4.488_56.peg | -
Celecoxib Glucuronide beta-glucuronidase | Celecoxib Glucuronide + H2O → Celecoxib + D-glucuronate | cytoplasm | - | 1046595.4.120_56.peg or 1046595.4.488_56.peg | -
Clopidogrel Acyl-Beta-D-Glucuronide beta-glucuronidase | Clopidogrel Acyl-Beta-D-Glucuronide + H2O → Clopidogrel Carboxylic Acid + D-glucuronate | cytoplasm | - | 1046595.4.120_56.peg or 1046595.4.488_56.peg | -
cerivastatin-M1-glucuronide beta-glucuronidase | cerivastatin-M1-glucuronide + H2O → cerivastatin-M1 + D-glucuronate | cytoplasm | - | 1046595.4.120_56.peg or 1046595.4.488_56.peg | -
cerivastatin-M23-glucuronide beta-glucuronidase | cerivastatin-M23-glucuronide + H2O → cerivastatin-M23 + D-glucuronate | cytoplasm | - | 1046595.4.120_56.peg or 1046595.4.488_56.peg | -
Deaminated Amiodarone Glucuronide (M14) beta-glucuronidase | Deaminated Amiodarone Glucuronide (M14) + H2O → Deaminated Amiodarone (M5) + D-glucuronate | cytoplasm | - | 1046595.4.120_56.peg or 1046595.4.488_56.peg | -
Diclofenac Acyl Glucuronide beta-glucuronidase | Diclofenac Acyl Glucuronide + H2O → Diclofenac + D-glucuronate + H+ | cytoplasm | - | 1046595.4.120_56.peg or 1046595.4.488_56.peg | -
Di-N-Desethylamiodarone Glucuronide Conjugate (DDEA_Glc) beta-glucuronidase | Di-N-Desethylamiodarone Glucuronide Conjugate (DDEA_Glc) + H2O → Di-N-Desethylamiodarone (DDEA) + D-glucuronate | cytoplasm | - | 1046595.4.120_56.peg or 1046595.4.488_56.peg | -
Desmethylastemozole Glucuronide beta-glucuronidase | Desmethylastemozole Glucuronide + H2O → Desmethylastemizole + D-glucuronate | cytoplasm | - | 1046595.4.120_56.peg or 1046595.4.488_56.peg | -
Digoxin 16-Glucuronide beta-glucuronidase | Digoxin 16-Glucuronide + H2O → Digoxin + D-glucuronate + H+ | cytoplasm | - | 1046595.4.120_56.peg or 1046595.4.488_56.peg | -
Deleobuvir Glucuronide beta-glucuronidase | Deleobuvir Glucuronide + H2O → Deleobuvir + D-glucuronate + 2 H+ | cytoplasm | - | 1046595.4.120_56.peg or 1046595.4.488_56.peg | -
Donepezil Metabolite M11 beta-glucuronidase | Donepezil Metabolite M11 + H2O → 6-O-Desmethyldonepezil + D-glucuronate | cytoplasm | - | 1046595.4.120_56.peg or 1046595.4.488_56.peg | -
Donepezil Metabolite M12 beta-glucuronidase | Donepezil Metabolite M12 + H2O → 5-O-Desmethyl Donepezil + D-glucuronate | cytoplasm | - | 1046595.4.120_56.peg or 1046595.4.488_56.peg | -
Donepezil Metabolite M13 beta-glucuronidase | Donepezil Metabolite M13 + H2O → Donepezil Metabolite M9 + D-glucuronate | cytoplasm | - | 1046595.4.120_56.peg or 1046595.4.488_56.peg | -
Donepezil Metabolite M14 beta-glucuronidase | Donepezil Metabolite M14 + H2O → Donepezil Metabolite M9 + D-glucuronate | cytoplasm | - | 1046595.4.120_56.peg or 1046595.4.488_56.peg | -
Etravarine Dihydroxylated Glucuronide beta-glucuronidase | Etravarine Dihydroxylated Glucuronide + H2O → Etravarine Dihydroxylated (M4, M5, M6) + D-glucuronate + H+ | cytoplasm | - | 1046595.4.120_56.peg or 1046595.4.488_56.peg | -
Dihydroxyvoriconazole Glucuronide beta-glucuronidase | Dihydroxyvoriconazole Glucuronide + H2O → Dihydroxyvoriconazole + D-glucuronate + H+ | cytoplasm | - | 1046595.4.120_56.peg or 1046595.4.488_56.peg | -
Dextrorphan O-Glucuronide beta-glucuronidase | Dextrorphan O-Glucuronide + H2O → Dextrorphan + D-glucuronate + H+ | cytoplasm | - | 1046595.4.120_56.peg or 1046595.4.488_56.peg | -
Efavirenz Glucuronide beta-glucuronidase | Efavirenz Glucuronide + H2O → Efavirenz + D-glucuronate + H+ | cytoplasm | - | 1046595.4.120_56.peg or 1046595.4.488_56.peg | -
Eltrombopag Glucuronide (M2) beta-glucuronidase | Eltrombopag Glucuronide (M2) + H2O → Eltrombopag + D-glucuronate + H+ | cytoplasm | - | 1046595.4.120_56.peg or 1046595.4.488_56.peg | -
Eltrombopag M4 (Glucuronide Conjugate) beta-glucuronidase | Eltrombopag M4 (Glucuronide Conjugate) + H2O → D-glucuronate + H+ + Sb_Y (Intermediate Of M4) | cytoplasm | - | 1046595.4.120_56.peg or 1046595.4.488_56.peg | -
Estradiol-17-glucuronide beta-glucuronidase | 17beta-estradiol 3-glucosiduronic acid + H2O → Estradiol c + D-glucuronate + H+ | cytoplasm | - | 1046595.4.120_56.peg or 1046595.4.488_56.peg | -
Estriol-16-glucuronide beta-glucuronidase | 16-Glucuronide-estriol + H2O → Estriol c + D-glucuronate + H+ | cytoplasm | - | 1046595.4.120_56.peg or 1046595.4.488_56.peg | -
Estrone-3-glucuronide beta-glucuronidase | estrone 3-glucosiduronic acid + H2O → Estrone cytosol + D-glucuronate + H+ | cytoplasm | - | 1046595.4.120_56.peg or 1046595.4.488_56.peg | -
Ezetimibe Glucuronide beta-glucuronidase | Ezetimibe Glucuronide + H2O → Ezetimibe + D-glucuronate | cytoplasm | - | 1046595.4.120_56.peg or 1046595.4.488_56.peg | -
Cytosine Deaminase (5-Fluorocytosine) | 5-Fluorocytosine + H2O + H+ → 5-Fluorouracil + Ammonium | cytoplasm | - | 1046595.4.386.peg | -
fluvstatin-glucuronide beta-glucuronidase | fluvstatin-glucuronide + H2O → fluvastatin + D-glucuronate | cytoplasm | - | 1046595.4.120_56.peg or 1046595.4.488_56.peg | -
des-isopropyl-dihydro-fluvastatin-tetranor-glucuronide beta-glucuronidase | des-isopropyl-dihydro-fluvastatin-tetranor-glucuronide + H2O → des-isopropyl-dihydro-fluvastatin-tetranor + D-glucuronate | cytoplasm | - | 1046595.4.120_56.peg or 1046595.4.488_56.peg | -
Galantamine Glucuronide beta-glucuronidase | Galantamine Glucuronide + H2O → D-glucuronate + Galantamine | cytoplasm | - | 1046595.4.120_56.peg or 1046595.4.488_56.peg | -
Gemfibrozil 1-O-Beta-Glucuronide beta-glucuronidase | Gemfibrozil 1-O-Beta-Glucuronide + H2O → D-glucuronate + Gemfibrozil + H+ | cytoplasm | - | 1046595.4.120_56.peg or 1046595.4.488_56.peg | -
M3 Glucuronide beta-glucuronidase | M3 Glucuronide + H2O → D-glucuronate + Gemfibrozil M3 (Benzoic Acid Metabolite) + H+ | cytoplasm | - | 1046595.4.120_56.peg or 1046595.4.488_56.peg | -
M2 Glucuronide beta-glucuronidase | M2 Glucuronide + H2O → D-glucuronate + Gemfibrozil M2 (Benzyl Alcohol Metabolite) + H+ | cytoplasm | - | 1046595.4.120_56.peg or 1046595.4.488_56.peg | -
M1 Glucuronide beta-glucuronidase | M1 Glucuronide + H2O → D-glucuronate + Gemfibrozil M1 (4-Ring Hydroxylated Metabolite) + H+ | cytoplasm | - | 1046595.4.120_56.peg or 1046595.4.488_56.peg | -
glucuronide-thiomethyl-acetaminophen conjugate beta-glucuronidase | glucuronide-thiomethyl-acetaminophen conjugate + H2O → D-glucuronate + thiomethyl-conjugate-acetaminophen | cytoplasm | - | 1046595.4.120_56.peg or 1046595.4.488_56.peg | -
Hesperetin 3 7-Diglucuronide beta-glucuronidase | H2O + Hesperetin 3,7-Diglucuronide → D-glucuronate + Hesperetin 7-O-Glucuronide (Aglycone Of Hesperidin) | cytoplasm | - | 1046595.4.120_56.peg or 1046595.4.488_56.peg | -
Hesperetin 7-O-Glucuronide (Aglycone Of Hesperidin) beta-glucuronidase | H2O + Hesperetin 7-O-Glucuronide (Aglycone Of Hesperidin) → D-glucuronate + Hesperetin | cytoplasm | - | 1046595.4.120_56.peg or 1046595.4.488_56.peg | -
Hesperetin 3 7-Diglucuronide beta-glucuronidase | H2O + Hesperetin 3,7-Diglucuronide → D-glucuronate + Hesperetin 3-O-Glucuronide (Aglycone Of Hesperidin) | cytoplasm | - | 1046595.4.120_56.peg or 1046595.4.488_56.peg | -
Hesperetin 3-O-Glucuronide (Aglycone Of Hesperidin) beta-glucuronidase | H2O + Hesperetin 3-O-Glucuronide (Aglycone Of Hesperidin) → D-glucuronate + Hesperetin | cytoplasm | - | 1046595.4.120_56.peg or 1046595.4.488_56.peg | -
Hesperetin 3-O-Glucuronide 7-Sulfate beta-glucuronidase | H2O + Hesperetin 3-O-Glucuronide 7-Sulfate → D-glucuronate + H+ + Hesperetin 7-O-Sulfate | cytoplasm | - | 1046595.4.120_56.peg or 1046595.4.488_56.peg | -
Hesperetin 7-O-Glucuronide 3-Sulfate beta-glucuronidase | H2O + Hesperetin 7-O-Glucuronide 3-Sulfate → D-glucuronate + H+ + Hesperetin 3-O-Sulfate | cytoplasm | - | 1046595.4.120_56.peg or 1046595.4.488_56.peg | -
ibuprofen acyl glucuronide beta-glucuronidase | H2O + ibuprofen acyl glucuronide → D-glucuronate + H+ + ibuprofen-S | cytoplasm | - | 1046595.4.120_56.peg or 1046595.4.488_56.peg | -
Indomethacin Glucuronide beta-glucuronidase | H2O + Indomethacin Glucuronide → D-glucuronate + H+ + Indomethacin | cytoplasm | - | 1046595.4.120_56.peg or 1046595.4.488_56.peg | -
Indanyl Glucuronide M1 beta-glucuronidase | H2O + Indanyl Glucuronide M1 → D-glucuronate + H+ + Indinavir | cytoplasm | - | 1046595.4.120_56.peg or 1046595.4.488_56.peg | -
Isosorbide 5-Mononitrate 2-Beta-D-Glucuronide beta-glucuronidase | H2O + Isosorbide 5-Mononitrate 2-Beta-D-Glucuronide → D-glucuronate + Isosorbide 5-Mononitrate | cytoplasm | - | 1046595.4.120_56.peg or 1046595.4.488_56.peg | -
Ketoprofen Glucuronide beta-glucuronidase | H2O + Ketoprofen Glucuronide → D-glucuronate + H+ + Ketoprofen (2-(3-Benzoylphenyl)Propionic Acid) | cytoplasm | - | 1046595.4.120_56.peg or 1046595.4.488_56.peg | -
Losartan-N1-glucuronide beta-glucuronidase | H2O + Losartan-N1-glucuronide → D-glucuronate + H+ + Losartan | cytoplasm | - | 1046595.4.120_56.peg or 1046595.4.488_56.peg | -
Losartan-M4 (glucuronide derivative) beta-glucuronidase | H2O + Losartan-M4 (glucuronide derivative) → D-glucuronate + H+ + Losartan-E3174/ losartan-M6 | cytoplasm | - | 1046595.4.120_56.peg or 1046595.4.488_56.peg | -
Losartan-N2-glucuronide / Losartan-M7 beta-glucuronidase | H2O + Losartan-N2-glucuronide / Losartan-M7 → D-glucuronate + H+ + Losartan | cytoplasm | - | 1046595.4.120_56.peg or 1046595.4.488_56.peg | -
Midazolam-glucuronide beta-glucuronidase | H2O + Midazolam-Glucuronide → D-glucuronate + H+ + Midazolam | cytoplasm | - | 1046595.4.120_56.peg or 1046595.4.488_56.peg | -
Midazolam Glucuronide beta-glucuronidase | H2O + Midazolam Glucuronide → D-glucuronate + Midazolam | cytoplasm | - | 1046595.4.120_56.peg or 1046595.4.488_56.peg | -
Misonidazole Glucuronide beta-glucuronidase | H2O + Misonidazole Glucuronide → D-glucuronate + Misonidazole | cytoplasm | - | 1046595.4.120_56.peg or 1046595.4.488_56.peg | -
Morphine 3-Glucuronide beta-glucuronidase | H2O + Morphine 3-Glucuronide → D-glucuronate + H+ + Morphine | cytoplasm | - | 1046595.4.120_56.peg or 1046595.4.488_56.peg | -
Morphine 6-Glucuronide beta-glucuronidase | H2O + Morphine 6-Glucuronide → D-glucuronate + H+ + Morphine | cytoplasm | - | 1046595.4.120_56.peg or 1046595.4.488_56.peg | -
Metronidazole Beta-D-Glucuronide beta-glucuronidase | H2O + Metronidazole Beta-D-Glucuronide → D-glucuronate + Metronidazole | cytoplasm | - | 1046595.4.120_56.peg or 1046595.4.488_56.peg | -
Nisoldipine (M5) Glucuronide beta-glucuronidase | H2O + Nisoldipine (M5) Glucuronide → D-glucuronate + H+ + Nisoldipine (M5) | cytoplasm | - | 1046595.4.120_56.peg or 1046595.4.488_56.peg | -
Norverapamil Glucuronide beta-glucuronidase | H2O + H+ + Norverapamil Glucuronide → D-glucuronate + Norverapamil | cytoplasm | - | 1046595.4.120_56.peg or 1046595.4.488_56.peg | -
N-Hydroxylated Phenacetin Glucuronide beta-glucuronidase | N-Hydroxylated Phenacetin Glucuronide + H2O → N-Hydroxylated Phenacetin + D-glucuronate | cytoplasm | - | 1046595.4.120_56.peg or 1046595.4.488_56.peg | -
O-Desmethylepigalantamine Glucuronide beta-glucuronidase | H2O + O-Desmethylepigalantamine Glucuronide → D-glucuronate + O-Desmethylepigalantamine | cytoplasm | - | 1046595.4.120_56.peg or 1046595.4.488_56.peg | -
O-Desmethylgalantamine Glucuronide beta-glucuronidase | H2O + O-Desmethylgalantamine Glucuronide → D-glucuronate + O-Desmethylgalantamine | cytoplasm | - | 1046595.4.120_56.peg or 1046595.4.488_56.peg | -
Etravarine Monohydroxylated Glucuronide (M7) beta-glucuronidase | H2O + Etravarine Monohydroxylated Glucuronide (M7) → D-glucuronate + H+ + Etravarine Monohydroxylated (M1, M2, M3) | cytoplasm | - | 1046595.4.120_56.peg or 1046595.4.488_56.peg | -
Phenobarbital O-Glucuronide beta-glucuronidase | H2O + Phenobarbital O-Glucuronide → D-glucuronate + P-Hydroxyphenobarbital | cytoplasm | - | 1046595.4.120_56.peg or 1046595.4.488_56.peg | -
3-(3-Hydroxyphenyl)Propionate Glucuronide beta-glucuronidase | H2O + 3-(3-Hydroxyphenyl)Propionate Glucuronide → D-glucuronate + p-hydroxyphenylpropionic acid | cytoplasm | - | 1046595.4.120_56.peg or 1046595.4.488_56.peg | -
Phenacetin Glucuronide beta-glucuronidase | H2O + Phenacetin Glucuronide → N-Hydroxylated Phenacetin + D-glucuronate | cytoplasm | - | 1046595.4.120_56.peg or 1046595.4.488_56.peg | -
Probenecid Acyl Beta-D-Glucuronide beta-glucuronidase | H2O + Probenecid Acyl Beta-D-Glucuronide → D-glucuronate + H+ + Probenecid | cytoplasm | - | 1046595.4.120_56.peg or 1046595.4.488_56.peg | -
Prontosil Glucuronide beta-glucuronidase | H2O + Prontosil Glucuronide → D-glucuronate + Prontosil | cytoplasm | - | 1046595.4.120_56.peg or 1046595.4.488_56.peg | -
Propranolol Glucuronide beta-glucuronidase | H2O + Propranolol Glucuronide → D-glucuronate + Propranolol | cytoplasm | - | 1046595.4.120_56.peg or 1046595.4.488_56.peg | -
Paroxetine Mii Glucuronide beta-glucuronidase | H2O + Paroxetine Mii Glucuronide → D-glucuronate + H+ + Paroxetine Mii | cytoplasm | - | 1046595.4.120_56.peg or 1046595.4.488_56.peg | -
Paroxetine Mi Glucuronide beta-glucuronidase | H2O + Paroxetine Mi Glucuronide → D-glucuronate + H+ + Paroxetine Mi | cytoplasm | - | 1046595.4.120_56.peg or 1046595.4.488_56.peg | -
pitavastatin-glucuronide beta-glucuronidase | 2 H2O + pitavastatin-glucuronide → 2 D-glucuronate + 2 H+ + pitavastatin | cytoplasm | - | 1046595.4.120_56.peg or 1046595.4.488_56.peg | -
pravastatin glucuronide beta-glucuronidase | H2O + pravastatin glucuronide → D-glucuronate + pravastatin | cytoplasm | - | 1046595.4.120_56.peg or 1046595.4.488_56.peg | -
Lactam N-Glucuronide Of R406 beta-glucuronidase | H2O + Lactam N-Glucuronide Of R406 → D-glucuronate + H+ + R406 | cytoplasm | - | 1046595.4.120_56.peg or 1046595.4.488_56.peg | -
Glucuronide R529 beta-glucuronidase | H2O + Glucuronide R529 → D-glucuronate + H+ + R529 | cytoplasm | - | 1046595.4.120_56.peg or 1046595.4.488_56.peg | -
Regorafenib-glucuronide beta-glucuronidase | H2O + regorafenib-N-β-glucuronide → D-glucuronate + H+ + Regorafenib | cytoplasm | - | 1046595.4.120_56.peg or 1046595.4.488_56.peg | -
Repaglinide Acyl-Beta-D-Glucuronide beta-glucuronidase | H2O + Repaglinide Acyl-Beta-D-Glucuronide → D-glucuronate + H+ + Repaglinide | cytoplasm | - | 1046595.4.120_56.peg or 1046595.4.488_56.peg | -
SKF 104557 Carbamyl Glucuronide beta-glucuronidase | H2O + SKF 104557 Carbamyl Glucuronide → CO2 + D-glucuronate + H+ + SKF 104557 (N-Despropyl Ropinirole) | cytoplasm | - | 1046595.4.120_56.peg or 1046595.4.488_56.peg | -
SKF 96990 Glucuronide beta-glucuronidase | H2O + SKF 96990 Glucuronide → D-glucuronate + SKF 96990 | cytoplasm | - | 1046595.4.120_56.peg or 1046595.4.488_56.peg | -
SKF 89124 Glucuronide beta-glucuronidase | H2O + SKF 89124 Glucuronide → D-glucuronate + Hydroxy Ropinirole | cytoplasm | - | 1046595.4.120_56.peg or 1046595.4.488_56.peg | -
rosuvastatin-glucuronide beta-glucuronidase | 2 H2O + rosuvastatin-glucuronide → 2 D-glucuronate + 2 H+ + rosuvastatin | cytoplasm | - | 1046595.4.120_56.peg or 1046595.4.488_56.peg | -
SCH 488128 beta-glucuronidase | H2O + SCH 488128 → Ezetimibe + D-glucuronate | cytoplasm | - | 1046595.4.120_56.peg or 1046595.4.488_56.peg | -
SCH 57871 Glucuronide beta-glucuronidase | H2O + SCH 57871 Glucuronide → D-glucuronate + SCH 57871 | cytoplasm | - | 1046595.4.120_56.peg or 1046595.4.488_56.peg | -
Nw 1689 Acyl Glucuronide beta-glucuronidase | H2O + Nw 1689 Acyl Glucuronide → D-glucuronate + H+ + Nw 1689 (N-Dealkylated Safinamide) | cytoplasm | - | 1046595.4.120_56.peg or 1046595.4.488_56.peg | -
Sulfathiazole Glucuronide beta-glucuronidase | H2O + Sulfathiazole Glucuronide → D-glucuronate + Sulfathiazole | cytoplasm | - | 1046595.4.120_56.peg or 1046595.4.488_56.peg | -
simvastatin-acyl-glucuronide beta-glucuronidase | H2O + simvastatin-acyl-glucuronide → D-glucuronate + H+ + simvastatin dihydroxy acid form | cytoplasm | - | 1046595.4.120_56.peg or 1046595.4.488_56.peg | -
2-Sulfamoylacetylphenol Glucuronide beta-glucuronidase | H2O + 2-Sulfamoylacetylphenol Glucuronide → D-glucuronate + H+ + 2-Sulfamoylacetylphenol | cytoplasm | - | 1046595.4.120_56.peg or 1046595.4.488_56.peg | -
SN38 glucuronide beta-glucuronidase | H2O + SN38 glucuronide → D-glucuronate + H+ + SN-38 | cytoplasm | - | 1046595.4.120_56.peg or 1046595.4.488_56.peg | -
Sulfinpyrazone Glucuronide beta-glucuronidase | H2O + Sulfinpyrazone Glucuronide → D-glucuronate + Sulfinpyrazone | cytoplasm | - | 1046595.4.120_56.peg or 1046595.4.488_56.peg | -
Sulfinpyrazone Sulfone Glucuronide beta-glucuronidase | H2O + Sulfinpyrazone Sulfone Glucuronide → D-glucuronate + Sulfinpyrazone Sulfone | cytoplasm | - | 1046595.4.120_56.peg or 1046595.4.488_56.peg | -
Sitagliptin M3 (Ether Glucuronide Conjugate Of A Hydroxylated Derivative) beta-glucuronidase | H2O + Sitagliptin M3 (Ether Glucuronide Conjugate Of A Hydroxylated Derivative) → D-glucuronate + Sitagliptin | cytoplasm | - | 1046595.4.120_56.peg or 1046595.4.488_56.peg | -
Sitagliptin M4 (N-Carbomyl Glucuronide Conjugate) beta-glucuronidase | H2O + H+ + Sitagliptin M4 (N-Carbomyl Glucuronide Conjugate) → CO2 + D-glucuronate + Sitagliptin | cytoplasm | - | 1046595.4.120_56.peg or 1046595.4.488_56.peg | -
S-4-Hydroxywarfarin Glucuronate beta-glucuronidase | S-4-Hydroxywarfarin Glucuronate + H2O → S-4-Hydroxywarfarin + D-glucuronate + 2 H+ | cytoplasm | - | 1046595.4.120_56.peg or 1046595.4.488_56.peg | -
S-6-Hydroxywarfarin Glucuronate beta-glucuronidase | S-6-Hydroxywarfarin Glucuronate + H2O → S-6-Hydroxywarfarin + D-glucuronate + 2 H+ | cytoplasm | - | 1046595.4.120_56.peg or 1046595.4.488_56.peg | -
N-(2-Methyl-3-Chlorophenyl)-Anthranilic Acid beta-glucuronidase | H2O + N-(2-Methyl-3-Chlorophenyl)-Anthranilic Acid → D-glucuronate + H+ + Tolfenamic Acid | cytoplasm | - | 1046595.4.120_56.peg or 1046595.4.488_56.peg | -
Troglitazone Glucuronide beta-glucuronidase | H2O + Troglitazone Glucuronide → D-glucuronate + Troglitazone | cytoplasm | - | 1046595.4.120_56.peg or 1046595.4.488_56.peg | -
N-(2-Hydroxymethyl-3-Chlorophenyl)-Anthranilic Acid beta-glucuronidase | H2O + N-(2-Hydroxymethyl-3-Chlorophenyl)-Anthranilic Acid → D-glucuronate + H+ + Tolfenamic Acid 2 | cytoplasm | - | 1046595.4.120_56.peg or 1046595.4.488_56.peg | -
N-(2-Hydroxymethyl-3-Chloro-4-Hydroxyphenyl)-Anthranilic Acid beta-glucuronidase | H2O + N-(2-Hydroxymethyl-3-Chloro-4-Hydroxyphenyl)-Anthranilic Acid → D-glucuronate + H+ + Tolfenamic Acid 2A | cytoplasm | - | 1046595.4.120_56.peg or 1046595.4.488_56.peg | -
N-(2-Formyl-3-Chlorophenyl) Anthranilic Acid beta-glucuronidase | H2O + N-(2-Formyl-3-Chlorophenyl) Anthranilic Acid → D-glucuronate + H+ + Tolfenamic Acid 3 | cytoplasm | - | 1046595.4.120_56.peg or 1046595.4.488_56.peg | -
Tolfenamic Acid M4A beta-glucuronidase | H2O + Tolfenamic Acid M4A → D-glucuronate + H+ + Tolfenamic Acid 1A | cytoplasm | - | 1046595.4.120_56.peg or 1046595.4.488_56.peg | -
N-(2-Methyl-3- Chloro-4-Hydroxyphenyl)-Anthranilic Acid beta-glucuronidase | H2O + N-(2-Methyl-3- Chloro-4-Hydroxyphenyl)-Anthranilic Acid → D-glucuronate + H+ + Tolfenamic Acid 1A | cytoplasm | - | 1046595.4.120_56.peg or 1046595.4.488_56.peg | -
Tolfenamic Acid M5A beta-glucuronidase | H2O + Tolfenamic Acid M5A → D-glucuronate + Tolfenamic Acid 1B | cytoplasm | - | 1046595.4.120_56.peg or 1046595.4.488_56.peg | -
Tolfenamic Acid M5B beta-glucuronidase | H2O + Tolfenamic Acid M5B → D-glucuronate + N-(2-Methyl-3-Chloro-5-Hydroxyphenyl)-Anthranilic Acid | cytoplasm | - | 1046595.4.120_56.peg or 1046595.4.488_56.peg | -
N-(2-Methyl-3-Chloro-5-Hydroxyphenyl)-Anthranilic Acid beta-glucuronidase | H2O + N-(2-Methyl-3-Chloro-5-Hydroxyphenyl)-Anthranilic Acid → D-glucuronate + H+ + Tolfenamic Acid 1B | cytoplasm | - | 1046595.4.120_56.peg or 1046595.4.488_56.peg | -
N-(2-Carboxy-3-Chlorophenyl)-Anthranilic Acid beta-glucuronidase | H2O + N-(2-Carboxy-3-Chlorophenyl)-Anthranilic Acid → D-glucuronate + H+ + Tolfenamic Acid 4 | cytoplasm | - | 1046595.4.120_56.peg or 1046595.4.488_56.peg | -
N-(2-Methyl-3-Chloro-4-Metoxyphenyl)-Anthranilic Acid beta-glucuronidase | H2O + N-(2-Methyl-3-Chloro-4-Metoxyphenyl)-Anthranilic Acid → D-glucuronate + H+ + Tolfenamic Acid 1X | cytoplasm | - | 1046595.4.120_56.peg or 1046595.4.488_56.peg | -
Telmisartan Glucuronide beta-glucuronidase | H2O + Telmisartan Glucuronide → D-glucuronate + H+ + Telmisartan | cytoplasm | - | 1046595.4.120_56.peg or 1046595.4.488_56.peg | -
Tolcapone N-Acetyl Amino Glucuronide beta-glucuronidase | H2O + Tolcapone N-Acetyl Amino Glucuronide → D-glucuronate + Tolcapone N-Acetyl Amino Metabolite | cytoplasm | - | 1046595.4.120_56.peg or 1046595.4.488_56.peg | -
Tolcapone Amine Glucuronide beta-glucuronidase | H2O + Tolcapone Amine Glucuronide → D-glucuronate + Tolcapone Amine Derivative | cytoplasm | - | 1046595.4.120_56.peg or 1046595.4.488_56.peg | -
Tolcapone 3-Beta-D-Glucuronide beta-glucuronidase | H2O + Tolcapone 3-Beta-D-Glucuronide → D-glucuronate + Tolcapone | cytoplasm | - | 1046595.4.120_56.peg or 1046595.4.488_56.peg | -
Tempol 1-O-Glucuronide And 4-O-Glucoside beta-glucuronidase | H2O + Tempol 1-O-Glucuronide And 4-O-Glucoside → D-glucuronate + H+ + Tempol 4-O-Glucoside | cytoplasm | - | 1046595.4.120_56.peg or 1046595.4.488_56.peg | -
Tempol 4-O-Glucuronide beta-glucuronidase | H2O + Tempol 4-O-Glucuronide → D-glucuronate + H+ + Tempol Hydroxylamine | cytoplasm | - | 1046595.4.120_56.peg or 1046595.4.488_56.peg | -
thiomethyl-sulphoxide-acetaminophen-glucuronide beta-glucuronidase | H2O + thiomethyl-sulphoxide-acetaminophen-glucuronide → D-glucuronate + thiomethyl-sulphoxide-conjugate-acetaminophen | cytoplasm | - | 1046595.4.120_56.peg or 1046595.4.488_56.peg | -
Eltrombopag M3 (Glucuronide Conjugate) beta-glucuronidase | 2 S-Adenosyl-L-homocysteine + Eltrombopag M3 (Glucuronide Conjugate) + 4 H+ + 2 NADH → 2 S-Adenosyl-L-methionine + D-glucuronate + 2 NAD+ + Sb-611855 (Intermediate Of M3) | cytoplasm | - | 1046595.4.120_56.peg or 1046595.4.488_56.peg | -
glucuronide-conjugate of 3-methoxy-acetaminophen beta-glucuronidase | S-Adenosyl-L-methionine + glucuronide-conjugate of 3-methoxy-acetaminophen + H2O → 3-methoxy-acetaminophen + S-Adenosyl-L-homocysteine + D-glucuronate + H+ | cytoplasm | - | 1046595.4.120_56.peg or 1046595.4.488_56.peg | -

Subsystem: Drug metabolism